One subsystem of Gut microbiome atlas model msp_0829, a genome-scale metabolic model of Lachnoclostridium sp. UBA2905 (metagenomic species pangenome msp_0829): 15 reactions.
The model file names no subsystems; reactions are grouped by the subsystem or pathway that their identifiers have in BiGG, VMH, KEGG or MetaCyc, so a group may be only a fragment of its pathway.

1. ATP:L-aspartate 4-phosphotransferase, EC 2.7.2.4
   ATP + L-Aspartate + H+ <-> ADP + 4-Phospho-L-aspartate  (cytosol)

2. L-Aspartate-4-semialdehyde:NADP+ oxidoreductase (phosphorylating), EC 1.2.1.11
   NADP + Phosphate + L-Aspartate4-semialdehyde <-> NADPH + 4-Phospho-L-aspartate  (cytosol)

3. Sarcosine:oxygen oxidoreductase (demethylating), EC 1.5.3.1
   H2O + O2 + Sarcosine -> H2O2 + Glycine + Formaldehyde  (cytosol)

4. Glycine:2-oxoglutarate aminotransferase, EC 2.6.1.4
   2-Oxoglutarate + Glycine <-> L-Glutamate + Glyoxalate  (cytosol)

5. 3-Phosphoserine:2-oxoglutarate aminotransferase, EC 2.6.1.52
   2-Oxoglutarate + phosphoserine <-> L-Glutamate + 3-Phosphonooxypyruvate  (cytosol)

6. L-2,4-diaminobutyrate:2-oxoglutarate 4-aminotransferase, EC 2.6.1.76
   L-Glutamate + L-Aspartate4-semialdehyde <-> 2-Oxoglutarate + L-2,4-Diaminobutyrate  (cytosol)

7. L-2,4-diaminobutanoate carboxy-lyase, EC 4.1.1.86
   H+ + L-2,4-Diaminobutyrate -> CO2 + 1,3-Propanediamine  (cytosol)

8. 3-Phospho-D-glycerate:NAD+ 2-oxidoreductase, EC 1.1.1.95
   NADH + H+ + 3-Phosphonooxypyruvate -> NAD + 3-Phosphoglycerate  (cytosol)

9. 5,10-Methylenetetrahydrofolate:glycine hydroxymethyltransferase, EC 2.1.2.1
   H2O + Glycine + 5-10-Methylenetetrahydrofolate <-> L-Serine + Tetrahydrofolate  (cytosol)

10. L-serine ammonia-lyase, EC 4.2.1.13, 4.3.1.15, 4.3.1.17, 4.3.1.19
   L-Serine -> NH3 + Pyruvate  (cytosol)

11. L-Serine hydro-lyase (adding indoleglycerol-phosphate), EC 4.2.1.20
   L-Serine + Indoleglycerol phosphate -> H2O + L-Tryptophan + Glyceraldehyde3-phosphate  (cytosol)

12. CDPdiacylglycerol:L-serine 3-O-phosphatidyltransferase, EC 2.7.8.8
   L-Serine + CDP-diacylglycerol -> CMP + H+ + ps_BS  (cytosol)

13. L-Cystathionine Lysteine-lyase (deaminating), EC 4.4.1.1
   H2O + Cystathionine <-> NH3 + L-Cysteine + 2-Oxobutyrate  (cytosol)

14. O-Phospho-L-homoserine phospho-lyase (adding water), EC 4.2.3.1, 4.2.99.2
   H2O + O-Phospho-L-homoserine -> Phosphate + H+ + L-Threonine  (cytosol)

15. L-threonine ammonia-lyase, EC 4.3.1.19
   L-Threonine -> NH3 + 2-Oxobutyrate  (cytosol)

Subsystem: Glycine, serine and threonine metabolism